Urea cycle in Stenotrophomonas maltophilia K279a

Class: Nitrogen metabolism. Proteins placed by automatic annotation (unreviewed entries).

Sub-pathway: L-ornithine and urea from L-arginine
Step 1 of 1: arginase (EC 3.5.3.1). Genes: argI (Smlt0341, B2FJ13)
  L-arginine + H2O = urea + L-ornithine [RHEA:20569]
